Organism: Aquabacterium olei. Proteins placed by automatic annotation (unreviewed entries).

Sub-pathway: pyridoxine 5'-phosphate from D-erythrose 4-phosphate
Step 3 of 5: phosphoserine transaminase (EC 2.6.1.52). Genes: serC (DEH84_13590, A0A2U8FTF9)
  4-(phosphooxy)-L-threonine + 2-oxoglutarate = (R)-3-hydroxy-2-oxo-4-phosphooxybutanoate + L-glutamate [RHEA:16573]
  O-phospho-L-serine + 2-oxoglutarate = 3-phosphooxypyruvate + L-glutamate [RHEA:14329]
Step 5 of 5: pyridoxine 5'-phosphate synthase (EC 2.6.99.2). Genes: pdxJ (DEH84_07500, A0A2U8FQE9)
  3-amino-2-oxopropyl phosphate + 1-deoxy-D-xylulose 5-phosphate = pyridoxine 5'-phosphate + phosphate + 2 H2O + H(+) [RHEA:15265]

Pathway: pyridoxine 5'-phosphate biosynthesis (cofactor biosynthesis) in Aquabacterium olei.
